# Mannose type O-glycan biosynthesis - Bos mutus (wild yak)
KEGG pathway bom00515
Organism: Bos mutus (wild yak) (Eukaryotes > Animals > Mammals > Artiodactyla)
Genes are placed on KEGG's reference pathway by orthology. The organism may not use every step.
Class: Metabolism > Glycan biosynthesis and metabolism

Biosynthesis of mammalian O-mannosyl glycans is initiated by the transfer of mannose from mannose-P-Dol to serine or threonine residue, followed by extensions with N-acetylglucosamine (GlcNAc) and galactose (Gal) to generate core M1, M2 and M3 glycans. Core M1 and M2 glycans can then be further attached by fucose residues, sialic acid terminals and sulfatded glucuroinc acid terminals. Core M3 glycan is involved in the synthesis of alpha-dystroglycan, a heavily glycosylated protein found in muscle and brain tissues. Core M3 glycan contains a tandem repeat of ribitol 5-phosphate (Rbo5P) and -alpha3-GlcA-beta3-Xyl- repeating structures. Defects of genes encoding core glycans and modified core M3 glycans are associated with various congenital diseases, such as muscular dystrophies caused by reduced O-mannosylation of alpha-dystroglycan in skeletal muscles.

## O-glycan biosynthesis, mannose type (core M3) (module M00872, complete in this genome)
Step 1: Dolichyl phosphate D-mannose + [Protein]-L-serine => (Man)1 (Ser/Thr)1. Dolichyl phosphate D-mannose + [Protein]-L-serine <=> Dolichyl phosphate + G13027 (R07620, EC 2.4.1.109). Catalysed by dolichyl-phosphate-mannose-protein mannosyltransferase: POMT2 (102279725), POMT1 (102286979).
Step 2: (Man)1 (Ser/Thr)1 => (GlcNAc)1 (Man)1 (Ser/Thr)1. UDP-N-acetyl-D-glucosamine + G13027 <=> UDP + G13087 (R11407, EC 2.4.1.312). Catalysed by protein O-mannose beta-1,4-N-acetylglucosaminyltransferase: POMGNT2 (102278967).
Step 3: (GlcNAc)1 (Man)1 (Ser/Thr)1 => O-mannose core M3. G13087 + UDP-N-acetyl-D-galactosamine <=> O-mannose core M3 + UDP (R12292, EC 2.4.1.313). Catalysed by beta-1,3-N-acetylgalactosaminyltransferase 2: B3GALNT2 (102280720).
Step 4: O-mannose core M3 => Phospho-core M3. O-mannose core M3 + ATP <=> Phospho-core M3 + ADP (R12293, EC 2.7.1.183). Catalysed by glycoprotein-mannosyl O6-kinase: POMK (102270881).
Step 5: New starting compound: CTP + D-Ribitol 5-phosphate => CDP-ribitol. CTP + D-Ribitol 5-phosphate <=> Diphosphate + CDP-ribitol (R02921, EC 2.7.7.40). Catalysed by D-ribitol-5-phosphate cytidylyltransferase: CRPPA (102267591).
Step 6: CDP-ribitol + Phospho-core M3 => (GalNAc)1 (GlcNAc)1 (Man)1 (Rib-ol)1 (P)2 (Ser/Thr)1. Phospho-core M3 + CDP-ribitol <=> G13093 + CMP (R12294, EC 2.7.8.-). Catalysed by fukutin: FKTN (102281218).
Step 7: (GalNAc)1 (GlcNAc)1 (Man)1 (Rib-ol)1 (P)2 (Ser/Thr)1 => (GalNAc)1 (GlcNAc)1 (Man)1 (Rib-ol)2 (P)3 (Ser/Thr)1. G13093 + CDP-ribitol <=> G13094 + CMP (R12295, EC 2.7.8.-). Catalysed by fukutin-related protein: FKRP (102285743).
Step 8: (GalNAc)1 (GlcNAc)1 (Man)1 (Rib-ol)2 (P)3 (Ser/Thr)1 => (GalNAc)1 (GlcNAc)1 (Man)1 (Rib-ol)2 (Xyl)1 (P)3 (Ser/Thr)1. UDP-D-xylose + G13094 <=> UDP + G13095 (R12244, EC 2.4.2.61). Catalysed by alpha-dystroglycan beta1,4-xylosyltransferase: RXYLT1 (102280602).
Step 9: (GalNAc)1 (GlcNAc)1 (Man)1 (Rib-ol)2 (Xyl)1 (P)3 (Ser/Thr)1 => (GalNAc)1 (GlcA)1 (GlcNAc)1 (Man)1 (Rib-ol)2 (Xyl)1 (P)3 (Ser/Thr)1. G13095 + UDP-D-glucuronate <=> G13096 + UDP (R12296, EC 2.4.1.-). Catalysed by beta-1,4-glucuronyltransferase 1: B4GAT1 (102278081).
Step 10: (GalNAc)1 (GlcA)1 (GlcNAc)1 (Man)1 (Rib-ol)2 (Xyl)1 (P)3 (Ser/Thr)1 => (GalNAc)1 (GlcA)1 (GlcNAc)1 (Man)1 (Rib-ol)2 (Xyl)2 (P)3 (Ser/Thr)1. G13096 + UDP-D-xylose <=> G13097 + UDP (R12297, EC 2.4.2.-). Catalysed by glycosyltransferase-like protein LARGE: LARGE1 (102276375), LARGE2 (102270818).
Step 11: (GalNAc)1 (GlcA)1 (GlcNAc)1 (Man)1 (Rib-ol)2 (Xyl)2 (P)3 (Ser/Thr)1 => (GalNAc)1 (GlcA)2 (GlcNAc)1 (Man)1 (Rib-ol)2 (Xyl)2 (P)3 (Ser/Thr)1. G13097 + UDP-D-glucuronate <=> G13098 + UDP (R12298, EC 2.4.1.-). Catalysed by glycosyltransferase-like protein LARGE: LARGE1, LARGE2.

## Further reactions
* (Man)1 (Ser/Thr)1 => (GlcNAc)1 (Man)1 (Ser/Thr)1. UDP-N-acetyl-D-glucosamine + G13027 <=> UDP + G13026 (R07619, EC 2.4.1.-). Catalysed by beta-1,2-N-acetylglucosaminyltransferase: POMGNT1 (102281527).
* (GlcNAc)1 (Man)1 (Ser/Thr)1 => (GlcNAc)2 (Man)1 (Ser/Thr)1. UDP-N-acetyl-D-glucosamine + G13026 <=> UDP + G13028 (R07621, EC 2.4.1.-). Catalysed by mannosyl alpha-1,6-glycoprotein beta-1,6-N-acetyl-glucosaminyltransferase, isozyme B: MGAT5B (102283069).

## Other genes on the map
* B4GALT1 (102269762): beta-1,4-galactosyltransferase 1 [K07966; EC 2.4.1.22, 2.4.1.90, 2.4.1.38, 2.4.1.-]
* B4GALT2 (102283249): beta-1,4-galactosyltransferase 2 [K07967; EC 2.4.1.22, 2.4.1.90, 2.4.1.38, 2.4.1.-]
* B4GALT3 (102273575): beta-1,4-galactosyltransferase 3 [K07968; EC 2.4.1.90, 2.4.1.38, 2.4.1.-]
* ST3GAL3 (102284552): ST3 beta-galactoside alpha-2,3-sialyltransferase 3 [K00781; EC 2.4.3.6]
* B3GAT1 (102265083): beta-1,3-glucuronyltransferase 1 [K00735; EC 2.4.1.135]
* B3GAT2 (102276804): beta-1,3-glucuronyltransferase 2 [K10157; EC 2.4.1.135]
* CHST10 (102282806): carbohydrate sulfotransferase 10 [K09674; EC 2.8.2.-]
* FUT9 (102265797): fucosyltransferase 9 [K03663; EC 2.4.1.152]
* FUT4 (102280084): fucosyltransferase 4 [K07632; EC 2.4.1.-]

## Compounds on the reference map, across all species
CTP; CDP-ribitol; D-Ribitol 5-phosphate; [Protein]-L-serine; Dolichyl phosphate D-mannose; (GlcNAc)1 (Man)1 (Ser/Thr)1; (Man)1 (Ser/Thr)1; (GlcNAc)2 (Man)1 (Ser/Thr)1; (Gal)1 (GlcA)1 (GlcNAc)1 (Man)1 (Ser/Thr)1; (Gal)2 (GlcA)1 (GlcNAc)2 (Man)1 (Ser/Thr)1; O-Mannose core M1; (Gal)1 (GlcNAc)1 (Man)1 (Neu5Ac)1 (Ser/Thr)1; O-Mannose core M2; (GlcNAc)1 (Man)1 (Ser/Thr)1; (Gal)1 (GlcA)1 (GlcNAc)1 (Man)1 (S)1 (Ser/Thr)1; (Gal)2 (GlcA)1 (GlcNAc)2 (Man)1 (S)1 (Ser/Thr)1; (Gal)2 (GlcNAc)2 (Man)1 (Neu5Ac)2 (Ser/Thr)1; O-mannose core M3; Phospho-core M3; (GalNAc)1 (GlcNAc)1 (Man)1 (Rib-ol)1 (P)2 (Ser/Thr)1; (GalNAc)1 (GlcNAc)1 (Man)1 (Rib-ol)2 (P)3 (Ser/Thr)1; (GalNAc)1 (GlcNAc)1 (Man)1 (Rib-ol)2 (Xyl)1 (P)3 (Ser/Thr)1; (GalNAc)1 (GlcA)1 (GlcNAc)1 (Man)1 (Rib-ol)2 (Xyl)1 (P)3 (Ser/Thr)1; (GalNAc)1 (GlcA)1 (GlcNAc)1 (Man)1 (Rib-ol)2 (Xyl)2 (P)3 (Ser/Thr)1; (GalNAc)1 (GlcA)2 (GlcNAc)1 (Man)1 (Rib-ol)2 (Xyl)2 (P)3 (Ser/Thr)1; (GalNAc)1 (GlcA)2 (GlcNAc)1 (Man)1 (Rib-ol)2 (Xyl)2 (*)1 (P)3 (Ser/Thr)1; (Gal)1 (GlcNAc)1 (LFuc)1 (Man)1 (Ser/Thr)1

## Modules complete in this genome
* O-glycan biosynthesis, mannose type (core M3) (M00872)

## Related pathways
* N-Glycan biosynthesis
